Lipopolysaccharide biosynthesis in Sphingobium yanoikuyae ATCC 51230

Class: Bacterial outer membrane biogenesis. Proteins placed by automatic annotation (unreviewed entries).

Member: 3-deoxy-8-phosphooctulonate synthase (EC 2.5.1.55). Genes: kdsA (HMPREF9718_03900, K9CR66), kdsA (HMPREF9718_02284, K9CV26)
  D-arabinose 5-phosphate + phosphoenolpyruvate + H2O = 3-deoxy-alpha-D-manno-2-octulosonate-8-phosphate + phosphate [RHEA:14053]
